Multi-process regulation > circadian clock system > evening element regulation > Evening Complex (EC) > component LUX
Triticum dicoccoides, MapMan bin assignment (PLAZA 5.0)

Identifier: 27.1.6.3.1
Parent bin: Multi-process regulation > circadian clock system > evening element regulation > Evening Complex (EC)

Genes assigned to this bin (1):
- LOC119270744 (transcription factor PCL1-like)
